FAD biosynthesis in Struthidea cinerea

Class: Cofactor biosynthesis. Proteins placed by automatic annotation (unreviewed entries).

Sub-pathway: FAD from FMN
Step 1 of 1: FAD synthase (EC 2.7.7.2). Genes: Flad1 (STRCIN_R13874, A0A7K8FUJ3)
  FMN + ATP + H(+) = FAD + diphosphate [RHEA:17237]
